# SLC1A5
Organism: Macaca mulatta

Ligands in cell-cell communication lists:
- ERVH48-1: listed by ConnectomeDB2025; inferred from the human pair; PMID 23492904